Target: G3UWD9
Organism: Mus musculus (translated from human by orthology)
Identifier: G3UWD9

Regulation collected from pathway and interaction resources:
- E2f4 (Transcription factor E2F4) regulates transcription of G3UWD9 [HTRIdb; PMID 17531812]